Reactions with no subsystem in Fistulifera solaris (part 8 of 10)
Subsystem of phaeogem Fistulifera solaris, a genome-scale metabolic model of Fistulifera solaris. It holds 1096 reactions and 4134 genes.

854. kynurenine---oxoglutarate transaminase / cysteine-S-conjugate beta-lyase / glutamine---phenylpyruvate transaminase (RXN-19554)
   S-(5-hydroxypentan-3-yl)-L-cysteine + H2O -> 3-sulfanylpentan-1-ol + pyruvate + ammonium  (cytosol)
   Genes: (FisN_1Lh722 and FisN_1Hh722) or (FisN_34Lh035 and FisN_34Hh035) or (FisN_16Hh257 and FisN_16Lh257)

855. kynurenine---oxoglutarate transaminase / cysteine-S-conjugate beta-lyase / glutamine---phenylpyruvate transaminase (RXN-19556)
   S-(4-hydroxy-2-methylpentan-2-yl)-L-cysteine + H2O -> 4-methyl-4-sulfanylpentan-2-ol + ammonium + pyruvate  (cytosol)
   Genes: (FisN_1Lh722 and FisN_1Hh722) or (FisN_34Lh035 and FisN_34Hh035) or (FisN_16Hh257 and FisN_16Lh257)

856. kynurenine---oxoglutarate transaminase / cysteine-S-conjugate beta-lyase / glutamine---phenylpyruvate transaminase (RXN-19558)
   S-(4-oxo-2-methylpentan-2-yl)-L-cysteine + H2O -> pyruvate + ammonium + 4-methyl-4-sulfanylpentan-2-one  (cytosol)
   Genes: (FisN_1Lh722 and FisN_1Hh722) or (FisN_34Lh035 and FisN_34Hh035) or (FisN_16Hh257 and FisN_16Lh257)

857. kynurenine---oxoglutarate transaminase / cysteine-S-conjugate beta-lyase / glutamine---phenylpyruvate transaminase (RXN-19560)
   S-benzyl-L-cysteine + H2O -> benzyl thiol + pyruvate + ammonium  (cytosol)
   Genes: (FisN_1Lh722 and FisN_1Hh722) or (FisN_34Lh035 and FisN_34Hh035) or (FisN_16Hh257 and FisN_16Lh257)

858. kynurenine---oxoglutarate transaminase / cysteine-S-conjugate beta-lyase / glutamine---phenylpyruvate transaminase (RXN-19562)
   S-ethyl-L-cysteine + H2O -> ethanethiol + pyruvate + ammonium  (cytosol)
   Genes: (FisN_34Lh035 and FisN_34Hh035) or (FisN_1Lh722 and FisN_1Hh722) or (FisN_16Hh257 and FisN_16Lh257)

859. kynurenine---oxoglutarate transaminase / cysteine-S-conjugate beta-lyase / glutamine---phenylpyruvate transaminase (RXN-19583)
   S-fenclorimyl-L-cysteine + H2O -> 6-chloro-2-phenyl-4-sulfanylpyrimidine + pyruvate + ammonium  (cytosol)
   Genes: (FisN_1Lh722 and FisN_1Hh722) or (FisN_34Lh035 and FisN_34Hh035) or (FisN_16Hh257 and FisN_16Lh257)

860. glutathione S-transferase (RXN-19609)
   2,2-dichloroacetate + H2O -> glyoxylate + 2 chloride + 2 H+  (cytosol)
   Genes: (FisN_10Lu348) or (FisN_15Lh187 and FisN_15Hh187) or (FisN_5Hu383) or (FisN_4Hh231 and FisN_4Lh231) or (FisN_2Hh229 and FisN_2Lh229) or (FisN_25Hh048 and FisN_25Lh048) or (FisN_20Lh053 and FisN_20Hh020 and FisN_20Lh020 and FisN_20Hh053) or (FisN_2Lh176 and FisN_2Hh176) or (FisN_12Hu180) or (FisN_25Lh212 and FisN_25Hh212) or (FisN_1Hh031 and FisN_1Lh031 and FisN_1Lu035) or (FisN_13Hh207 and FisN_13Lh207) or (FisN_11Lh214 and FisN_3Hh316 and FisN_11Hh214 and FisN_3Lh316) or (FisN_20Hh101 and FisN_20Lh101) or (FisN_23Hh031 and FisN_23Lh031) or (FisN_1Lh192 and FisN_1Hh192) or (FisN_5Hh291 and FisN_5Lh291) or (FisN_1Lh348 and FisN_1Hh348) or (FisN_3Lh066 and FisN_3Hh066) or (FisN_17Hh058 and FisN_17Lh058) or (FisN_7Lh174 and FisN_7Hh174) or (FisN_14Hh163 and FisN_14Lh163) or (FisN_13Hu047)

861. RXN-19726
   a glycyl-[tRNAAla] + H2O -> glycine + a tRNAAla + H+  (cytosol)
   Genes: FisN_2Lh368 and FisN_2Hh368

862. RXN-19727
   a D-tyrosyl-[tRNATyr] + H2O -> D-tyrosine + a tRNATyr + H+  (cytosol)
   Genes: FisN_2Lh368 and FisN_2Hh368

863. RXN-19728
   a D-aspartyl-[tRNAasp] + H2O -> D-aspartate + tRNAasp + H+  (cytosol)
   Genes: FisN_2Lh368 and FisN_2Hh368

864. RXN-19729
   a D-tryptophanyl-[tRNATrp] + H2O -> H+ + D-tryptophan + a tRNATrp  (cytosol)
   Genes: FisN_2Lh368 and FisN_2Hh368

865. (S)-Malate:NADP+ oxidoreductase(oxaloacetate-decarboxylating) (RXN-19748)
   (S)-malate + NAD+ -> pyruvate + CO2 + NADH  (cytosol)
   Genes: FisN_4Lh029 and FisN_4Hh029

866. RXN-19758
   an α(1,5)-L-arabinan with α(1,2) and α(1,3) branching + H2O -> an α(1,5)-L-arabinan with α(1,3) branching + α-L-arabinofuranose  (cytosol)
   Genes: FisN_20Lh046 and FisN_20Hh046

867. RXN-19757
   an α(1,5)-L-arabinan with α(1,3) branching + H2O -> an α(1,5)-L-arabinan + α-L-arabinofuranose  (cytosol)
   Genes: FisN_20Lh046 and FisN_20Hh046

868. alpha-L-arabinan arabinofuranohydrolase (3.2.1.55-RXN)
   an α(1,5)-L-arabinan + H2O -> α-L-arabinofuranose + an α(1,5)-L-arabinan  (cytosol)
   Genes: FisN_20Lh046 and FisN_20Hh046

869. beta-galactosidase (RXN-19765)
   p-nitrophenyl-β-D-galactoside + H2O -> 4-nitrophenol + Galactose + H+  (cytosol)
   Genes: (FisN_21Hh127 and FisN_21Lh127) or (FisN_22Hh200 and FisN_22Lh200)

870. RXN-19769
   p-nitrophenyl-α-L-arabinofuranoside + H2O -> 4-nitrophenol + α-L-arabinofuranose + H+  (cytosol)
   Genes: FisN_20Lh046 and FisN_20Hh046

871. fructokinase (RXN-19915)
   ATP + D-sedoheptulose -> ADP + D-sedoheptulose 1-phosphate + H+  (cytosol)
   Genes: (FisN_3Hh515 and FisN_3Lh515) or (FisN_1Lh278 and FisN_1Hh278)

872. RXN-19921
   2''-O-acetyl-ADP-ribose <-> 3''-O-acetyl-ADP-ribose  (cytosol)

873. 2-hydroxy-2-methyl-3-phytyl-2,3-dihydronaphthoquinone:oxidized- (RXN-19923)
   L-dithiothreitol + vitamin K 2,3-epoxide -> oxidized dithiothreitol + 2-hydroxy-2-methyl-3-phytyl-2,3-dihydronaphthoquinone  (cytosol)
   Genes: FisN_4Hh240 and FisN_4Lh240

874. carboxypeptidase D (RXN-19940)
   a [peptide] with a C-terminal L-lysine + H2O -> a peptide + L-lysine  (cytosol)
   Genes: (FisN_3Lh284 and FisN_3Hh284) or (FisN_15Hh281 and FisN_15Lh281 and FisN_15Hh166 and FisN_15Lh166) or (FisN_17Lu179) or (FisN_8Hu110) or (FisN_2Hh373 and FisN_2Lh373) or (FisN_19Lh079 and FisN_19Hh079) or (FisN_24Hh212 and FisN_23Hh005 and FisN_24Lh212 and FisN_23Lh005) or (FisN_1Hh444 and FisN_1Lh444 and FisN_32Hh026 and FisN_32Lh026)

875. geranylgeranyl transferase type-2 subunit alpha (RXN-19995)
   2 geranylgeranyl diphosphate + a protein that ends with an XXCC sequence -> 2 diphosphate + a geranylgeranylated protein that ends with a XXCC sequence  (cytosol)
   Genes: (FisN_12Lh232 and FisN_12Hh232) or (FisN_3Hh582 and FisN_3Lh582) or (FisN_1Hh020 and FisN_1Lh020) or (FisN_14Hh119 and FisN_14Lh119) or (FisN_22Hu160)

876. geranylgeranyl transferase type-2 subunit alpha (RXN-19996)
   2 geranylgeranyl diphosphate + a protein that ends with an XCXC sequence -> a geranylgeranylated protein that ends with a XCXC sequence + 2 diphosphate  (cytosol)
   Genes: (FisN_1Hh020 and FisN_1Lh020) or (FisN_22Hu160) or (FisN_12Lh232 and FisN_12Hh232) or (FisN_3Hh582 and FisN_3Lh582) or (FisN_14Hh119 and FisN_14Lh119)

877. geranylgeranyl transferase type-2 subunit alpha (RXN-19997)
   2 geranylgeranyl diphosphate + a protein that ends with an CCXX sequence -> a geranylgeranylated protein that ends with a CCXX sequence + 2 diphosphate  (cytosol)
   Genes: (FisN_1Hh020 and FisN_1Lh020) or (FisN_22Hu160) or (FisN_12Lh232 and FisN_12Hh232) or (FisN_3Hh582 and FisN_3Lh582) or (FisN_14Hh119 and FisN_14Lh119)

878. omega-amidase (RXN-20069)
   succinamate + H2O -> succinate + ammonium  (cytosol)
   Genes: (FisN_8Hh208 and FisN_8Lh208) or (FisN_4Hh120 and FisN_4Lh120) or (FisN_1Lh592 and FisN_1Hh592)

879. RXN-20148
   2 superoxide [extracellular] + a ubiquinone [cytosol] + 2 H+ [cytosol] -> 2 dioxygen [extracellular] + a ubiquinol [cytosol]
   Genes: (FisN_21Lh073 and FisN_21Hh073) or (FisN_13Hh033 and FisN_13Lh033)

880. acetyl-CoA acyltransferase 2 (RXN-20153)
   a 3-oxoacyl-CoA + CoA -> an acyl-CoA + acetyl-CoA  (cytosol)
   Genes: (FisN_10Hh167 and FisN_10Lh167) or (FisN_21Hh275 and FisN_21Lh275) or (FisN_20Hh178 and FisN_20Lh178) or (FisN_26Hh168 and FisN_26Lh168)

881. Cro-PG (1.14.19.5-RXN)
   an acyl-CoA + 2 a ferrocytochrome b5 + dioxygen + 2 H+ -> an (11Z)-enoyl-CoA + 2 a ferricytochrome b5 + 2 H2O  (cytosol)
   Genes: FisN_19Lh054 and FisN_19Hh054

882. cytochrome-b5 reductase (CYTOCHROME-B5-REDUCTASE-RXN)
   NADH + 2 a ferricytochrome b5 -> 2 a ferrocytochrome b5 + NAD+ + H+  (cytosol)
   Genes: (FisN_6Lh194 and FisN_6Hh194) or (FisN_15Lh306 and FisN_15Hh306) or (FisN_3Hh522 and FisN_3Lh522) or (FisN_19Hh096 and FisN_19Lh096) or (FisN_24Lh200 and FisN_24Hh200) or (FisN_25Lh153 and FisN_25Hh153)

883. acyl-lipid (7-3)-desaturase (RXN-16111)
   a [glycerolipid]-adrenate + dioxygen + 2 a ferrocytochrome b5 + 2 H+ -> a [glycerolipid]-(4Z,7Z,10Z,13Z,16Z)-docosapentaenoate + 2 a ferricytochrome b5 + 2 H2O  (cytosol)
   Genes: (FisN_35Hh015 and FisN_35Lh015) or (FisN_19Lh054) or (FisN_19Hh054)

884. Delta7-sterol 5-desaturase (RXN-16378)
   a Δ7-sterol + dioxygen + 2 a ferrocytochrome b5 + 2 H+ <-> a Δ5,7-sterol + 2 H2O + 2 a ferricytochrome b5  (cytosol)
   Genes: (FisN_14Lh114 and FisN_14Hh114) or (FisN_4Hh096 and FisN_4Lh096) or (FisN_21Hh280 and FisN_21Lh280) or (FisN_24Hh016 and FisN_24Lh016)

885. 2-acylglycerol O-acyltransferase 2 (2-ACYLGLYCEROL-O-ACYLTRANSFERASE-RXN)
   an acyl-CoA + a 2-acylglycerol -> a 1,2-diglyceride + CoA  (cytosol)
   Genes: (FisN_24Lh094 and FisN_24Hh094) or (FisN_3Hh339 and FisN_3Lh340 and FisN_3Hh340 and FisN_3Lh339) or (FisN_4Lh274 and FisN_4Hh274) or (FisN_21Lh158 and FisN_21Hh158) or (FisN_4Lu602 and FisN_4Hh468) or (FisN_23Lh193 and FisN_23Hh193) or (FisN_9Hu302)

886. diacylglycerol O-acyltransferase 2-like protein 4 (RETINOL-O-FATTY-ACYLTRANSFERASE-RXN)
   all-trans-retinol + an acyl-CoA <-> an all-trans-retinyl ester + CoA  (cytosol)
   Genes: (FisN_23Lh193 and FisN_23Hh193) or (FisN_3Hh339) or (FisN_21Lh158)

887. 2-acylglycerol O-acyltransferase 2 (RXN-19427)
   2-oleoylglycerol + an acyl-CoA -> a 1-acyl,2-oleoyl-sn-glycerol + CoA  (cytosol)
   Genes: (FisN_3Hh339 and FisN_3Lh340 and FisN_3Hh340 and FisN_3Lh339) or (FisN_24Lh094 and FisN_24Hh094) or (FisN_4Lu602 and FisN_4Hh468) or (FisN_23Lh193 and FisN_23Hh193) or (FisN_9Hu302) or (FisN_4Lh274 and FisN_4Hh274) or (FisN_21Lh158 and FisN_21Hh158)

888. ceramide synthetase (RXN-20352)
   an acyl-CoA + sphingosine -> a sphingosine ceramide + CoA + H+  (cytosol)
   Genes: FisN_23Hh232 and FisN_23Lh232

889. ceramide synthetase (RXN-20403)
   an acyl-CoA + a sphinga-4,8-dienine -> a (4E)-4-sphinga-4,8-dienine ceramide + CoA + H+  (cytosol)
   Genes: FisN_23Hh232 and FisN_23Lh232

890. ceramide synthetase (RXN-20404)
   an acyl-CoA + (4E,8Z)-sphinga-4,8-dienine -> a (4E,8Z)-4-sphinga-4,8-dienine ceramide + CoA + H+  (cytosol)
   Genes: FisN_23Hh232 and FisN_23Lh232

891. ceramide synthetase (RXN-20405)
   an acyl-CoA + (4E,8E)-sphinga-4,8-dienine -> a (4E,8E)-sphinga-4,8-dienine ceramide + CoA + H+  (cytosol)
   Genes: FisN_23Hh232 and FisN_23Lh232

892. RXN-16336
   S-adenosyl-L-methionine + a (4E,8E)-sphinga-4,8-dienine ceramide -> a 9-methyl-(4E,8E)-sphinga-4,8-dienine ceramide + S-adenosyl-L-homocysteine + H+  (cytosol)
   Genes: FisN_7Hh369 and FisN_7Lh369

893. ceramide synthetase (SPHINGOSINE-N-ACYLTRANSFERASE-RXN)
   an acyl-CoA + a sphingoid base -> a ceramide + CoA + H+  (cytosol)
   Genes: FisN_23Hh232 and FisN_23Lh232

894. ceramide synthetase (RXN-20368)
   myristoyl-CoA + sphinganine -> N-(myristoyl)-sphinganine + CoA + H+  (cytosol)
   Genes: FisN_23Hh232 and FisN_23Lh232

895. RXN-20459
   S-adenosyl-L-methionine <-> (R)-S-adenosyl-L-methionine  (cytosol)

896. 3-dehydrosphinganine reductase (RXN-20505)
   a 3-dehydrosphinganine + NADPH + H+ -> a sphinganine + NADP+  (cytosol)
   Genes: FisN_1Hh251 and FisN_1Lh251

897. N-acyl-phosphatidylethanolamine-hydrolysing phospholipase D (RXN-20515)
   an N-stearoyl-phosphatidylethanolamine + H2O -> stearoyl ethanolamide + a phosphatidate + H+  (cytosol)
   Genes: FisN_15Lh031 and FisN_15Hh031

898. N-acyl-phosphatidylethanolamine-hydrolysing phospholipase D (RXN-20517)
   an N-oleoyl-phosphatidylethanolamine + H2O -> oleoyl ethanolamide + a phosphatidate + H+  (cytosol)
   Genes: FisN_15Lh031 and FisN_15Hh031

899. N-acyl-phosphatidylethanolamine-hydrolysing phospholipase D (RXN-20518)
   an N-linoleoyl-phosphatidylethanolamine + H2O -> linoleoyl ethanolamide + a phosphatidate + H+  (cytosol)
   Genes: FisN_15Lh031 and FisN_15Hh031

900. choline/ethanolamine phosphotransferase (RXN-20533)
   an 1-acyl-2-arachidonoyl-sn-glycerol + CDP-choline -> a 1-acyl-2-arachidonoyl-phosphatidylcholine + CMP + H+  (cytosol)
   Genes: (FisN_4Lh550 and FisN_4Hh550) or (FisN_1Lh645 and FisN_1Hh645) or (FisN_17Hh065 and FisN_17Lh065)

901. RXN-20531
   a 1-acyl-2-arachidonoyl-phosphatidylcholine + H2O -> a 1-acyl-2-arachidonoyl-sn-glycerol 3-phosphate + choline + H+  (cytosol)
   Genes: (FisN_15Lh031 and FisN_15Hh031) or (FisN_2Hh510 and FisN_2Lh510)

902. phosphatidate cytidylyltransferase (RXN-20524)
   CTP + a 1-acyl-2-arachidonoyl-sn-glycerol 3-phosphate + H+ -> a CDP-1-acyl-2-arachidonoyl-glycerol + diphosphate  (cytosol)
   Genes: (FisN_4Lh550 and FisN_4Hh550) or (FisN_18Lh150 and FisN_18Hh150) or (FisN_6Hh098 and FisN_6Lh098) or (FisN_9Lh352 and FisN_9Hh352) or (FisN_13Lh105 and FisN_10Lh165 and FisN_10Hh165) or (FisN_31Lh045 and FisN_31Hh045) or (FisN_4Hu105)

903. phosphatidylinositol phospholipase C, delta (RXN-20538)
   1-stearoyl-2-arachidonoyl-sn-glycero-3-phospho-1D-myo-inositol 4,5-biphosphate + H2O -> 1-stearoyl-2-arachidonoyl-sn-glycerol + D-myo-inositol (1,4,5)-trisphosphate + H+  (cytosol)
   Genes: (FisN_1Hh059 and FisN_1Lh059) or (FisN_4Hh561 and FisN_4Lh561) or (FisN_15Hh267) or (FisN_15Lh267) or (FisN_3Lh483) or (FisN_3Hh483)

904. RXN-20549
   a 2-lyso-(N-acyl)ethanolamine plasmalogen + H2O -> a 1-O-(alk-1-enyl)-sn-3-phosphoglycerol + an N-acylethanolamine + H+  (cytosol)
   Genes: FisN_25Hh208 and FisN_25Lh208

905. N-acyl-phosphatidylethanolamine-hydrolysing phospholipase D (RXN-20550)
   H2O + an N-(acyl)ethanolamine plasmalogen -> a 2-acyl-1-Z-alk-1-enyl-sn-glycerol 3-phosphoate + an N-acylethanolamine + H+  (cytosol)
   Genes: FisN_15Lh031 and FisN_15Hh031

906. glycerophosphoryl diester phosphodiesterase (RXN-20557)
   an sn-glycero-3-phospho-N-(acyl)ethanolamine + H2O -> an N-acylethanolamine + sn-glycerol 3-phosphate + H+  (cytosol)
   Genes: (FisN_15Lh117 and FisN_15Hh117) or (FisN_7Lh103 and FisN_7Hh103)

907. histone-lysine N-methyltransferase SETD1 (RXN-20617)
   3 S-adenosyl-L-methionine + a [histone H3]-L-lysine-9 -> 3 S-adenosyl-L-homocysteine + a [histone H3] N6,N6,N6-trimethyl-L-lysine-9 + 3 H+  (cytosol)
   Genes: (FisN_38Hh019 and FisN_38Lh019) or (FisN_10Lh082 and FisN_10Hh082) or (FisN_6Hh386 and FisN_6Lh386) or (FisN_10Lh200 and FisN_10Hh200) or (FisN_1Hh435 and FisN_1Lh435) or (FisN_5Hh348 and FisN_5Lh348) or (FisN_3Lh067 and FisN_3Hh067) or (FisN_7Lh002 and FisN_7Hh002) or (FisN_5Hh116 and FisN_5Lh116) or (FisN_7Lh018 and FisN_7Hh018) or (FisN_12Hu180) or (FisN_1Lh271 and FisN_1Hh271) or (FisN_4Hh560 and FisN_4Lh560) or (FisN_4Lh261) or (FisN_17Lh217 and FisN_17Hh217) or (FisN_20Lh183 and FisN_20Hh183) or (FisN_2Hh517 and FisN_2Lh517) or (FisN_24Lh203 and FisN_24Hh203) or (FisN_36Hh045 and FisN_36Lh045) or (FisN_5Hh316 and FisN_5Lh316) or (FisN_3Hh411 and FisN_3Lh411) or (FisN_4Lh163 and FisN_4Hh163) or (FisN_13Hh213 and FisN_13Lh213) or (FisN_3Hh373 and FisN_3Lh373) or (FisN_18Hh170 and FisN_18Lh170) or (FisN_1Lh345 and FisN_1Hh345) or (FisN_2Hh375 and FisN_2Lh375) or (FisN_31Lh020 and FisN_31Hh020) or (FisN_4Hu380) or (FisN_11Hh177 and FisN_11Lh177) or (FisN_28Lh100 and FisN_28Hh100) or (FisN_4Hh261)

908. histone-lysine N-methyltransferase SETD1 (RXN-20618)
   3 S-adenosyl-L-methionine + a [histone H3]-L-lysine-27 -> a [histone H3] N6,N6,N6-trimethyl-L-lysine-27 + 3 H+ + 3 S-adenosyl-L-homocysteine  (cytosol)
   Genes: (FisN_38Hh019 and FisN_38Lh019) or (FisN_10Lh082 and FisN_10Hh082) or (FisN_6Hh386 and FisN_6Lh386) or (FisN_10Lh200 and FisN_10Hh200) or (FisN_1Hh435 and FisN_1Lh435) or (FisN_5Hh348 and FisN_5Lh348) or (FisN_3Lh067 and FisN_3Hh067) or (FisN_7Lh002 and FisN_7Hh002) or (FisN_5Hh116 and FisN_5Lh116) or (FisN_7Lh018 and FisN_7Hh018) or (FisN_12Hu180) or (FisN_1Lh271 and FisN_1Hh271) or (FisN_20Lh183 and FisN_20Hh183) or (FisN_3Hh411 and FisN_3Lh411) or (FisN_4Lh261) or (FisN_4Lh163 and FisN_4Hh163) or (FisN_13Hh213 and FisN_13Lh213) or (FisN_3Hh373 and FisN_3Lh373) or (FisN_18Hh170 and FisN_18Lh170) or (FisN_1Lh345 and FisN_1Hh345) or (FisN_4Hh560 and FisN_4Lh560) or (FisN_2Hh375 and FisN_2Lh375) or (FisN_31Lh020 and FisN_31Hh020) or (FisN_4Hu380) or (FisN_24Lh203 and FisN_24Hh203) or (FisN_11Hh177 and FisN_11Lh177) or (FisN_2Hh517 and FisN_2Lh517) or (FisN_28Lh100 and FisN_28Hh100) or (FisN_17Lh217 and FisN_17Hh217) or (FisN_36Hh045 and FisN_36Lh045) or (FisN_5Hh316 and FisN_5Lh316) or (FisN_4Hh261)

909. histone-lysine N-methyltransferase SETD1 (RXN-20620)
   3 S-adenosyl-L-methionine + a [histone H3]-L-lysine-79 -> 3 S-adenosyl-L-homocysteine + a [histone H3] N6,N6,N6-trimethyl-L-lysine-79 + 3 H+  (cytosol)
   Genes: (FisN_4Hh560 and FisN_4Lh560) or (FisN_4Lh261) or (FisN_5Hh348 and FisN_5Lh348) or (FisN_17Lh217 and FisN_17Hh217) or (FisN_10Lh082 and FisN_10Hh082) or (FisN_38Hh019 and FisN_38Lh019) or (FisN_7Lh018 and FisN_7Hh018) or (FisN_20Lh183 and FisN_20Hh183) or (FisN_5Hh116 and FisN_5Lh116) or (FisN_3Lh067 and FisN_3Hh067) or (FisN_2Hh517 and FisN_2Lh517) or (FisN_1Lh271 and FisN_1Hh271) or (FisN_7Lh002 and FisN_7Hh002) or (FisN_24Lh203 and FisN_24Hh203) or (FisN_36Hh045 and FisN_36Lh045) or (FisN_5Hh316 and FisN_5Lh316) or (FisN_12Hu180) or (FisN_6Hh386 and FisN_6Lh386) or (FisN_10Lh200 and FisN_10Hh200) or (FisN_1Hh435 and FisN_1Lh435) or (FisN_3Hh411 and FisN_3Lh411) or (FisN_4Lh163 and FisN_4Hh163) or (FisN_13Hh213 and FisN_13Lh213) or (FisN_3Hh373 and FisN_3Lh373) or (FisN_18Hh170 and FisN_18Lh170) or (FisN_1Lh345 and FisN_1Hh345) or (FisN_2Hh375 and FisN_2Lh375) or (FisN_31Lh020 and FisN_31Hh020) or (FisN_4Hu380) or (FisN_11Hh177 and FisN_11Lh177) or (FisN_28Lh100 and FisN_28Hh100) or (FisN_4Hh261)

910. RXN-20645
   protoheme + geranylgeranyl diphosphate + H2O -> ferroheme oP2 + diphosphate  (cytosol)
   Genes: (FisN_13Lh006 and FisN_13Hh006) or (FisN_5Lh034 and FisN_5Hh034)

911. sphingosine kinase (RXN-20648)
   a phytosphingosine + ATP -> a phytosphingosine 1-phosphate + ADP + H+  (cytosol)
   Genes: FisN_16Hh151 and FisN_16Lh151

912. RXN-20669
   2-hydroxy-dADP + H2O -> 2-hydroxy-dAMP + phosphate + H+  (cytosol)
   Genes: FisN_17Lh019 and FisN_17Hh019

913. peroxiredoxin 6, 1-Cys peroxiredoxin (RXN-20687)
   a reduced glutaredoxin + an organic hydroperoxide -> an oxidized glutaredoxin + H2O + an alcohol  (cytosol)
   Genes: (FisN_2Hh592 and FisN_2Lh592) or (FisN_29Hh087 and FisN_29Lh087) or (FisN_2Hh484 and FisN_2Lh484) or (FisN_2Lh251) or (FisN_2Hu252) or (FisN_2Hh251)

914. peroxiredoxin 6, 1-Cys peroxiredoxin (RXN-20690)
   a [lipoyl-carrier protein]-N6-[(R)-dihydrolipoyl]-L-lysine + an organic hydroperoxide -> a [lipoyl-carrier protein]-N6-[(R)-lipoyl]-L-lysine + H2O + an alcohol  (cytosol)
   Genes: (FisN_2Hh592 and FisN_2Lh592) or (FisN_29Hh087 and FisN_29Lh087) or (FisN_2Hh484 and FisN_2Lh484) or (FisN_2Lh251) or (FisN_2Hu252) or (FisN_2Hh251)

915. RXN-20768
   2 a siderophore-bound Fe(III) + NADH + H+ -> 2 a siderophore + NAD+ + 2 Fe2+  (cytosol)
   Genes: (FisN_21Lh246 and FisN_21Hh246) or (FisN_1Hh268 and FisN_1Lh268)

916. ATP-binding cassette, subfamily B (MDR/TAP), member 1 (RXN-20868)
   ATP [cytosol] + an oligomycin [cytosol] + H2O [cytosol] -> ADP [cytosol] + phosphate [cytosol] + an oligomycin [extracellular]
   Genes: (FisN_16Lh277) or (FisN_16Hh277)

917. RXN-20894
   ampicillin + H2O -> (4S)-2-[(S)-[(2R)-2-amino-2-phenylacetamido](carboxylato)methyl]-5,5-dimethyl-1,3-thiazolidine-4-carboxylate + H+  (cytosol)
   Genes: FisN_14Hh251 and FisN_14Lh251

918. 2,4-dienoyl-CoA reductase (RXN-20994)
   a (2E,4E)-2,4-dienoyl-CoA + NADPH + H+ -> a (2E)-2-enoyl-CoA + NADP+  (cytosol)
   Genes: (FisN_21Lh143 and FisN_21Hh143) or (FisN_9Lu251)

919. 2,4-dienoyl-CoA reductase (RXN-20995)
   a (2E,4Z)-2,4-dienoyl-CoA + NADPH + H+ -> a (2E)-2-enoyl-CoA + NADP+  (cytosol)
   Genes: (FisN_21Lh143 and FisN_21Hh143) or (FisN_9Lu251)

920. RXN-21031
   1-piperideine-2-carboxylate + H+ <-> 1,4,5,6-tetrahydropyridine-2-carboxylate  (cytosol)

921. RXN-21229
   hydroxypyruvate + CoA + NAD+ -> glycolyl-CoA + CO2 + NADH  (cytosol)
   Genes: (FisN_20Lh183 and FisN_20Hh183) or (FisN_38Hh010 and FisN_38Lh010) or (FisN_12Lh029 and FisN_12Hh029)

922. carnitine O-acetyltransferase (RXN-21226)
   glycolyl-CoA + L-carnitine <-> O-glycolyl-L-carnitine + CoA  (cytosol)
   Genes: (FisN_36Lh036 and FisN_36Hh036) or (FisN_7Hh265 and FisN_7Lh265) or (FisN_14Hh206 and FisN_14Lh206)

923. RXN-21230
   a 6,7-dihydropteridine -> a 7,8-dihydropteridine  (cytosol)

924. RXN-21266
   a purine base lesion in DNA + H2O -> a [DNA]-nucleotide-3'-phosphate + a 5'-phospho-[DNA] + 4-oxo-2-pentenal + a modified nucleobase  (cytosol)
   Genes: (FisN_22Lh136 and FisN_22Hh136) or (FisN_4Hu563) or (FisN_11Lh300 and FisN_11Hh300)

925. deoxyribonuclease V (RXN-21350)
   a deoxyinosine in DNA + H2O -> a deoxyinosine-[DNA]-3'-hydroxyl + a 5'-phospho-[DNA] + H+  (cytosol)
   Genes: (FisN_14Hh367) or (FisN_14Lh367)

926. NADH dehydrogenase (ubiquinone) Fe-S protein 8 (RXN-21415)
   menaquinone-9 [cytosol] + 5 H+ [cytosol] + NADH [cytosol] -> 4 H+ [extracellular] + menaquinol-9 [cytosol] + NAD+ [cytosol]
   Genes: (FisN_21Hu254) or (FisN_12Lh275 and FisN_12Hh275) or (FisN_2Lh505 and FisN_2Hh505) or (FisN_13Lh049 and FisN_13Hh049) or (FisN_23Hh135 and FisN_23Lh135) or (FisN_16Lh310 and FisN_16Hh310) or (FisN_8Lh288 and FisN_8Hh288) or (FisN_5Lh385 and FisN_5Hh385) or (FisN_6Hh217 and FisN_6Lh217) or (FisN_30Lh077 and FisN_30Hh077) or (FisN_20Lh013 and FisN_20Hh013) or (FisN_18Lh043 and FisN_18Hh043) or (FisN_17Lh026 and FisN_17Hh026) or (FisN_12Hh303 and FisN_12Lh303) or (FisN_4Hh144 and FisN_4Lh144) or (FisN_1Lh552 and FisN_1Hh552) or (FisN_13Hh034 and FisN_13Lh034) or (FisN_1Lh312 and FisN_1Hh312) or (FisN_5Lh417 and FisN_5Hh417) or (FisN_4Hu524) or (FisN_24Hh119 and FisN_24Lh119) or (FisN_5Lh305 and FisN_5Hh305) or (FisN_19Hh240 and FisN_19Lh240)

927. omega-amidase (RXN-21417)
   glutaramate + H2O -> glutarate + ammonium  (cytosol)
   Genes: (FisN_8Hh208 and FisN_8Lh208) or (FisN_4Hh120 and FisN_4Lh120) or (FisN_1Lh592 and FisN_1Hh592)

928. hexosaminidase (RXN-21432)
   N-acetyl-β-D-glucosaminyl-(1 → 4)-N-acetyl-β-D-muramate + H2O -> N-acetyl-β-D-glucosamine + N-acetyl-D-muramate  (cytosol)
   Genes: (FisN_20Lh110) or (FisN_20Hh110)

929. RXN-21546
   menaquinone-9 + NADH + H+ -> menaquinol-9 + NAD+  (cytosol)
   Genes: (FisN_18Lh043 and FisN_18Hh043) or (FisN_19Hh240 and FisN_19Lh240) or (FisN_20Lh013 and FisN_20Hh013)

930. RXN-21816
   α-L-fucopyranosyl-(1→6)-D-galactopyranose + H2O -> L-fucopyranose + Galactose  (cytosol)
   Genes: FisN_8Hh189 and FisN_8Lh189

931. aspartyl aminopeptidase (RXN-21987)
   angiotensin-2 + H2O -> angiotensin-3 + L-aspartate  (cytosol)
   Genes: (FisN_8Hh228 and FisN_8Lh228) or (FisN_9Lh084 and FisN_9Hh084 and FisN_9Hh222 and FisN_9Lh222)

932. RXN-22012
   NADP+ + corticosterone <-> 11-dehydrocorticosterone + NADPH + H+  (cytosol)
   Genes: FisN_10Lh111 and FisN_10Hh111

933. 17beta-estradiol 17-dehydrogenase / 3alpha(17beta)-hydroxysteroid dehydrogenase (NAD+) (RXN-22014)
   11β-hydroxytestosterone + NAD+ <-> H+ + 11β-hydroxyandrostenedione + NADH  (cytosol)
   Genes: (FisN_20Lh225) or (FisN_9Hu162) or (FisN_20Hh225)

934. 17beta-estradiol 17-dehydrogenase / 3alpha(17beta)-hydroxysteroid dehydrogenase (NAD+) (RXN-22015)
   11-oxotestosterone + NAD+ <-> 11-oxoandrostenedione + NADH + H+  (cytosol)
   Genes: (FisN_20Lh225) or (FisN_9Hu162) or (FisN_20Hh225)

935. 17beta-estradiol 17-dehydrogenase / 3alpha(17beta)-hydroxysteroid dehydrogenase (NAD+) (RXN-22016)
   5α-dihydrotestosterone + NAD+ <-> 5α-androstanedione + NADH + H+  (cytosol)
   Genes: (FisN_20Lh225) or (FisN_9Hu162) or (FisN_20Hh225)

936. 17beta-estradiol 17-dehydrogenase / 3alpha(17beta)-hydroxysteroid dehydrogenase (NAD+) (RXN-22022)
   11β-hydroxydihydrotestosterone + NAD+ -> 11β-hydroxy-5α-androstanedione + NADH + H+  (cytosol)
   Genes: (FisN_20Lh225) or (FisN_9Hu162) or (FisN_20Hh225)

937. rxn05129 (RXN-22061)
   Nω-phosphocreatine -> creatinine + phosphate  (cytosol)

938. RXN-22062
   Nω-phosphocreatine -> creatinine phosphate + H2O  (cytosol)

939. RXN-22063
   creatinine phosphate + H2O -> creatinine + phosphate  (cytosol)

940. RXN-22185
   arachidonoyl-CoA + L-carnitine -> O-arachidonyl-L-carnitine + CoA  (cytosol)
   Genes: FisN_3Lh183 and FisN_3Hh183

941. soluble epoxide hydrolase / lipid-phosphate phosphatase (RXN-22220)
   (12Z)-9,10-epoxyocta-dec-12-enoate + H2O -> 9,10-DiHOME  (cytosol)
   Genes: FisN_8Hh391

942. RXN-22287
   hydrosulfide <-> S2- + H+  (cytosol)

943. RXN-22316
   arsenite <-> H+ + arsenite2-  (cytosol)

944. RXN-22317
   arsenite2- <-> arsenite3- + H+  (cytosol)

945. RXN-22328
   antimonous acid <-> antimonite + 3 H+  (cytosol)

946. RXN-22348
   methylarsonic acid <-> methylarsonate + H+  (cytosol)

947. RXN-22349
   dimethylarsinic acid <-> cacodylate + H+  (cytosol)

948. ATP-binding cassette, subfamily B (MDR/TAP), member 1 (RXN-22383)
   ATP [cytosol] + a penicillin [cytosol] + H2O [cytosol] -> ADP [cytosol] + a penicillin [extracellular] + phosphate [cytosol] + H+ [cytosol]
   Genes: (FisN_16Lh277) or (FisN_16Hh277)

949. ATP-binding cassette, subfamily B (MDR/TAP), member 1 (RXN-22384)
   ATP [cytosol] + a macrolide antibiotic [cytosol] + H2O [cytosol] -> ADP [cytosol] + a macrolide antibiotic [extracellular] + phosphate [cytosol] + H+ [cytosol]
   Genes: (FisN_16Lh277) or (FisN_16Hh277)

950. RXN-22388
   dihydrogen phosphate <-> phosphate + H+  (cytosol)

951. arsenite-transporting ATPase (RXN-22389)
   ATP [cytosol] + antimonous acid [cytosol] + H2O [cytosol] -> ADP [cytosol] + phosphate [cytosol] + antimonous acid [extracellular] + H+ [cytosol]
   Genes: (FisN_15Lh257 and FisN_15Hh257) or (FisN_1Hh480 and FisN_1Lh480) or (FisN_12Lh358 and FisN_12Hh358) or (FisN_4Hh557 and FisN_3Lh513 and FisN_4Lh557 and FisN_3Hh513 and FisN_15Lh257 and FisN_15Hh257) or (FisN_3Hh513 and FisN_3Lh513)

952. lysosomal alpha-mannosidase (RXN-22445)
   p-nitrophenyl-α-D-mannopyranoside + H2O -> 4-nitrophenol + D-Mannose + H+  (cytosol)
   Genes: (FisN_10Lh201) or (FisN_10Hh201)

953. RXN-22500
   (2S)-2-amino-4-pentenoate + H2O + dioxygen -> 2-oxopent-4-enoate + ammonium + hydrogen peroxide  (cytosol)
   Genes: (FisN_15Hh182 and FisN_15Lh182) or (FisN_6Lh379 and FisN_6Hh379)

954. aldehyde reductase (RXN-22516)
   hydroxyacetone + NADPH + H+ -> (S)-propane-1,2-diol + NADP+  (cytosol)
   Genes: (FisN_5Lh037) or (FisN_5Hh037)

955. hexosaminidase (RXN-22591)
   a peptidoglycan + H2O -> a peptidoglycan with N-acetyl-β-D-glucosamine at the reducing end + a peptidoglycan with N-acetylmuramoyl-pentapeptide at the non-reducing end  (cytosol)
   Genes: (FisN_20Lh110) or (FisN_20Hh110)

956. RXN-22608
   UDP-N-acetyl-α-D-muramoyl-L-alanyl-γ-D-glutamyl-meso-2,6-diaminopimelate + D-alanyl-D-lactate + ATP -> ADP + phosphate + H+ + UDP-N-acetyl-α-D-muramoyl-L-alanyl-γ-D-glutamyl-meso-2,6-diaminopimeloyl-D-alanyl-D-lactate  (cytosol)
   Genes: FisN_12Hh324 and FisN_12Lh324

957. RXN-22610
   UDP-N-acetyl-α-D-muramoyl-L-alanyl-γ-D-glutamyl-meso-2,6-diaminopimeloyl-D-alanyl-D-lactate + di-trans,octa-cis-undecaprenyl phosphate -> Und-PP-Mur2Ac-L-Ala-γ-D-Glu-DAP-D-Ala-D-Lac + UMP  (cytosol)
   Genes: (FisN_22Lh036 and FisN_22Hh036) or (FisN_1Lh080 and FisN_1Hh080)

958. hexosaminidase (RXN-22612)
   a peptidoglycan (L. plantarum) + H2O -> a peptidoglycan with N-acetyl-β-D-glucosamine at the reducing end (L. plantarum) + a peptidoglycan with N-acetylmuramoyl-pentadepsipeptide at the non-reducing end (L. plantarum)  (cytosol)
   Genes: (FisN_20Lh110) or (FisN_20Hh110)

959. histone deacetylase 6 (RXN-22631)
   an [α-tubulin]-N6-acetyl-L-lysine + H2O -> an [α-tubuline]-L-lysine + acetate  (cytosol)
   Genes: (FisN_3Hh230) or (FisN_11Hh135) or (FisN_3Lh230)

960. RXN-22671
   a (2E)-unsaturated fatty acid + a soluble [acyl-carrier protein] + ATP -> diphosphate + a (2E)-unsaturated fatty acyl-[acp] + AMP  (cytosol)
   Genes: (FisN_2Lh426 and FisN_2Hh426) or (FisN_33Lh039 and FisN_33Hh039)

961. RXN-22676
   a (3R)-3-isocyanyl-fatty acid + a soluble [acyl-carrier protein] + ATP -> a (3R)-3-isocyanyl-fatty acyl-[acp] + AMP + diphosphate  (cytosol)
   Genes: (FisN_2Lh426 and FisN_2Hh426) or (FisN_33Lh039 and FisN_33Hh039)

962. dihydrofolate reductase / thymidylate synthase (RXN-22709)
   folate + NADPH + H+ -> 7,8-dihydrofolate monoglutamate + NADP+  (cytosol)
   Genes: (FisN_6Lh223 and FisN_6Hh223) or (FisN_12Hh144 and FisN_12Lh144) or (FisN_4Hu045) or (FisN_35Lh009 and FisN_35Hh009)

963. dihydrofolate reductase / thymidylate synthase (RXN-19329)
   7,8-dihydrofolate monoglutamate + NADPH + H+ -> 5,6,7,8-tetrahydrofolate + NADP+  (cytosol)
   Genes: (FisN_6Lh223 and FisN_6Hh223) or (FisN_12Hh144 and FisN_12Lh144) or (FisN_4Hu045) or (FisN_35Lh009 and FisN_35Hh009)

964. ribulose-phosphate 3-epimerase (RXN-22715)
   D-erythrose 4-phosphate <-> D-threose 4-phosphate  (cytosol)
   Genes: (FisN_6Lh133 and FisN_6Hh133) or (FisN_3Lh224 and FisN_3Hh224)

965. xylose isomerase (RXN-22739)
   L-Arabinofuranose <-> L-ribulofuranose  (cytosol)
   Genes: FisN_22Lh055 and FisN_22Hh055

966. xylose isomerase (RXN-22740)
   L-ribulofuranose <-> β-L-ribofuranse  (cytosol)
   Genes: FisN_22Lh055 and FisN_22Hh055

967. glucosylceramidase (RXN-22895)
   β-D-glucosyl-N-hexadecanoylsphingosine + H2O -> N-hexadecanoylsphingosine + D-glucopyranose  (cytosol)
   Genes: FisN_9Lh145 and FisN_9Hh145

968. glucosylceramidase (RXN-22897)
   β-D-glucosyl-(1↔1')-N-hexadecanoylsphinganine + H2O -> N-(hexadecanoyl)-sphinganine + Galactose  (cytosol)
   Genes: FisN_9Lh145 and FisN_9Hh145

969. rRNA small subunit pseudouridine methyltransferase Nep1 (RXN-22909)
   S-adenosyl-L-methionine + a pseudouridine in rRNA -> S-adenosyl-L-homocysteine + an N1-methyl-pseudouridine in rRNA + H+  (cytosol)
   Genes: FisN_14Lh353 and FisN_14Hh353

970. 2-dehydropantoate 2-reductase (RXN-22913)
   2-dehydropantoate + NADH + H+ -> (S)-pantoate + NAD+  (cytosol)
   Genes: (FisN_24Lh039 and FisN_24Hh039) or (FisN_30Lh027 and FisN_30Hh027) or (FisN_2Lh127 and FisN_2Hh127)

971. prenylcysteine oxidase / farnesylcysteine lyase (RXN-22920)
   S-geranylgeranyl-L-cysteine + dioxygen + H2O -> geranylgeranal + L-cysteine + hydrogen peroxide  (cytosol)
   Genes: FisN_12Lh294 and FisN_12Hh294

972. geranylgeranyl transferase type-1 subunit beta (RXN-3701)
   geranylgeranyl diphosphate + a protein that ends with a CaaL sequence -> a geranylgeranylated protein that ends with a CaaL sequence + diphosphate  (cytosol)
   Genes: (FisN_1Hh020 and FisN_1Lh020) or (FisN_3Hh582 and FisN_3Lh582) or (FisN_14Hh119 and FisN_14Lh119) or (FisN_22Hu160)

973. RXN-5482
   UDP-α-D-glucose + NADPH + H+ -> UDP-β-L-rhamnose + NADP+ + H2O  (cytosol)
   Genes: (FisN_21Hh037 and FisN_21Lh037) or (FisN_16Hh084 and FisN_16Lh084)

974. chlorophyll/bacteriochlorophyll a synthase (RXN-7673)
   chlorophyllide b + geranylgeranyl diphosphate + 2 H+ <-> geranylgeranyl chlorophyll b + diphosphate  (cytosol)
   Genes: FisN_5Hh165 and FisN_5Lh165

975. pheophorbide a oxygenase (RXN-7740)
   dioxygen + 2 a reduced ferredoxin [iron-sulfur] cluster + pheophorbide a + 2 H+ -> red chlorophyll catabolite + 2 an oxidized ferredoxin [iron-sulfur] cluster  (cytosol)
   Genes: (FisN_6Hh135) or (FisN_6Lh135)

976. 4a-hydroxytetrahydrobiopterin dehydratase (RXN-7908)
   4a-hydroxy-L-erythro-5,6,7,8-tetrahydrobiopterin -> (6R)-L-erythro-6,7-dihydrobiopterin + H2O  (cytosol)
   Genes: FisN_25Lh196 and FisN_25Hh196

977. RXN-21000
   (6R)-L-erythro-6,7-dihydrobiopterin -> L-erythro-7,8-dihydrobiopterin  (cytosol)

978. hydroxyacylglutathione hydrolase (RXN-7919)
   S-(2-hydroxyacyl)glutathione + H2O -> glutathione + a 2-hydroxy carboxylate + H+  (cytosol)
   Genes: (FisN_6Lh445 and FisN_6Hh445) or (FisN_4Lh528) or (FisN_4Hh528)

979. Phosphoethanolamine phosphohydrolase (RXN-7948)
   O-phosphoethanolamine + H2O -> ethanolamine + phosphate  (cytosol)
   Genes: FisN_3Lh160 and FisN_3Hh160

980. histidinol dehydrogenase (RXN-8001)
   histidinol + 2 NAD+ + H2O -> L-histidine + 2 NADH + 3 H+  (cytosol)
   Genes: (FisN_18Lh102 and FisN_18Hh102) or (FisN_6Hh394 and FisN_6Lh394) or (FisN_20Hh069 and FisN_20Lh069)

981. sepiapterin reductase (RXN-8853)
   (6R)-6-pyruvoyl-5,6,7,8-tetrahydropterin + 2 NADPH + 2 H+ -> (6R)-L-erythro-5,6,7,8-tetrahydrobiopterin + 2 NADP+  (cytosol)
   Genes: FisN_1Hh059 and FisN_1Lh059

982. 1-dodecanol-O-arachinoyltransferase (RXN-9356)
   arachidoyl-CoA + dodecan-1-ol <-> dodecyl icosanoate + CoA  (cytosol)
   Genes: (FisN_23Lh193 and FisN_23Hh193) or (FisN_3Hh339) or (FisN_3Hh340) or (FisN_3Lh340) or (FisN_21Lh158)

983. primary-amine oxidase (RXN-9597)
   a primary amine + H2O + dioxygen + H+ -> an aldehyde + ammonium + hydrogen peroxide  (cytosol)
   Genes: (FisN_11Hh110 and FisN_11Lh110) or (FisN_21Lh257 and FisN_21Hh257) or (FisN_28Lh009 and FisN_28Hh009) or (FisN_24Lh207 and FisN_24Hh207) or (FisN_13Hh302 and FisN_13Lh302) or (FisN_UnNu015 and FisN_23Hh197 and FisN_23Lh197 and FisN_4Lu510)

984. manganese-dependent ADP-ribose/CDP-alcohol diphosphatase (RXN-9614)
   CDP-choline + H2O -> CMP + phosphocholine + 2 H+  (cytosol)
   Genes: FisN_4Lh346 and FisN_4Hh346

985. rxn02746 (RXN-9922)
   3-hydroxy-cis,cis-muconate <-> 2-maleylacetate  (cytosol)

986. tRNA-specific adenosine deaminase 3 (RXN0-1081)
   H+ + an adenosine34 in [tRNAArg2] + H2O -> an inosine34 in [tRNAArg2] + ammonium  (cytosol)
   Genes: (FisN_18Hh096 and FisN_18Lh096) or (FisN_13Hh274 and FisN_13Lh274) or (FisN_39Hh008) or (FisN_4Hu313)

987. lipoate--GcvH protein ligase (RXN0-1141)
   [glycine cleavage system lipoyl-carrier protein]-L-lysine + ATP + (R)-lipoate -> AMP + diphosphate + a [glycine-cleavage complex H protein] N6-[(R)-lipoyl]-L-lysine + H+  (cytosol)
   Genes: (FisN_11Hh306 and FisN_11Lh306) or (FisN_12Lh234 and FisN_12Hh234) or (FisN_1Hh438 and FisN_1Lh438) or (FisN_4Lh472 and FisN_4Hh472)

988. dihydrouridine synthase (RXN0-1281)
   a uridine in tRNA + NADPH + H+ -> a 5,6-dihydrouridine in tRNA + NADP+  (cytosol)
   Genes: (FisN_25Lh180 and FisN_25Hh180) or (FisN_12Hh152 and FisN_12Lu313) or (FisN_5Lh232 and FisN_5Hh232) or (FisN_1Hh692 and FisN_26Lh164 and FisN_1Lh137 and FisN_1Hh138 and FisN_1Hh137 and FisN_1Lh692 and FisN_4Hh573 and FisN_4Lh573 and FisN_1Lh138 and FisN_26Hh164) or (FisN_8Lh336 and FisN_8Hh336) or (FisN_1Hh690 and FisN_1Lh690) or (FisN_20Hh107 and FisN_20Lh107) or (FisN_2Hh466 and FisN_2Lh466) or (FisN_16Lh050) or (FisN_16Hh050)

989. manganese-dependent ADP-ribose/CDP-alcohol diphosphatase (RXN0-1441)
   ADP-D-ribose + H2O -> AMP + D-ribofuranose 5-phosphate + 2 H+  (cytosol)
   Genes: (FisN_19Hh255 and FisN_19Lh255) or (FisN_4Lh346 and FisN_4Hh346) or (FisN_29Lu103)